# O-Antigen nucleotide sugar biosynthesis - Gloeophyllum trabeum
KEGG pathway gtr00541
Organism: Gloeophyllum trabeum (Eukaryotes > Fungi > Basidiomycetes > Agaricomycetes)
The steps and any description are KEGG's general ones. This genome's genes are matched to them by orthology.
Class: Metabolism > Glycan biosynthesis and metabolism

## GDP-L-Fuc biosynthesis, GDP-Man => GDP-L-Fuc (module M01016, complete in this genome)
1. GDP-mannose => GDP-4-dehydro-6-deoxy-D-mannose. GDP-mannose <=> GDP-4-dehydro-6-deoxy-D-mannose + H2O (R00888, EC 4.2.1.47). Catalysed by GDPmannose 4,6-dehydratase: GLOTRDRAFT_109975.
2. GDP-4-dehydro-6-deoxy-D-mannose => GDP-L-fucose. GDP-L-fucose + NADP+ <=> GDP-4-dehydro-6-deoxy-D-mannose + NADPH + H+ (R05692, EC 1.1.1.271). Catalysed by GDP-L-fucose synthase: GLOTRDRAFT_80951.

## Further reactions
  UDP-glucose => UDP-glucuronate. UDP-glucose + H2O + 2 NAD+ <=> UDP-glucuronate + 2 NADH + 2 H+ (R00286, EC 1.1.1.22). Catalysed by UDPglucose 6-dehydrogenase: GLOTRDRAFT_80967.
  D-Mannose 1-phosphate <=> GDP-mannose. GTP + D-Mannose 1-phosphate <=> Diphosphate + GDP-mannose (R00885, EC 2.7.7.13). Catalysed by mannose-1-phosphate guanylyltransferase: GLOTRDRAFT_110659.
  Ferricytochrome b5 => Ferrocytochrome b5. NADH + 2 Ferricytochrome b5 <=> NAD+ + 2 Ferrocytochrome b5 + H+ (R00100, EC 1.6.2.2). Catalysed by cytochrome-b5 reductase: GLOTRDRAFT_30322, GLOTRDRAFT_51785, GLOTRDRAFT_70780.
  D-Glucose 1-phosphate <=> UDP-glucose. UTP + D-Glucose 1-phosphate <=> Diphosphate + UDP-glucose (R00289, EC 2.7.7.9). Catalysed by UTP--glucose-1-phosphate uridylyltransferase: GLOTRDRAFT_127697, GLOTRDRAFT_37609.
  N-Acetyl-alpha-D-glucosamine 1-phosphate => UDP-N-acetyl-alpha-D-glucosamine. UTP + N-Acetyl-alpha-D-glucosamine 1-phosphate <=> Diphosphate + UDP-N-acetyl-alpha-D-glucosamine (R00416, EC 2.7.7.23). Catalysed by UDP-N-acetylglucosamine/UDP-N-acetylgalactosamine diphosphorylase: GLOTRDRAFT_32497.

## Modules complete in this genome
  GDP-L-Fuc biosynthesis, GDP-Man => GDP-L-Fuc (M01016)
